Terpenoid backbone biosynthesis - Lonsdalea populi
KEGG pathway lpop00900
Organism: Lonsdalea populi (Prokaryotes > Bacteria > Enterobacteria > Lonsdalea)
Projected from a reference pathway through KEGG orthologs, so not all of it need apply to this organism.
Class: Metabolism > Metabolism of terpenoids and polyketides

Terpenoids, also known as isoprenoids, are a large class of natural products consisting of isoprene (C5) units. There are two biosynthetic pathways, the mevalonate pathway and the non-mevalonate pathway or the MEP/DOXP pathway, for the terpenoid building blocks: isopentenyl diphosphate (IPP) and dimethylallyl diphosphate (DMAPP). The action of prenyltransferases then generates higher-order building blocks: geranyl diphosphate (GPP), farsenyl diphosphate (FPP), and geranylgeranyl diphosphate (GGPP), which are the precursors of monoterpenoids (C10), sesquiterpenoids (C15), and diterpenoids (C20), respectively. Condensation of these building blocks gives rise to the precursors of sterols (C30) and carotenoids (C40). The MEP/DOXP pathway is absent in higher animals and fungi, but in green plants the MEP/DOXP and mevalonate pathways co-exist in separate cellular compartments. The MEP/DOXP pathway, operating in the plastids, is responsible for the formation of essential oil monoterpenes and linalyl acetate, some sesquiterpenes, diterpenes, and carotenoids and phytol. The mevalonate pathway, operating in the cytosol, gives rise to triterpenes, sterols, and most sesquiterpenes.

C5 isoprenoid biosynthesis, non-mevalonate pathway (module M00096, complete in this genome):
1. D-Glyceraldehyde 3-phosphate + Pyruvate <=> 1-Deoxy-D-xylulose 5-phosphate. Pyruvate + D-Glyceraldehyde 3-phosphate <=> 1-Deoxy-D-xylulose 5-phosphate + CO2 (R05636, EC 2.2.1.7). Catalysed by 1-deoxy-D-xylulose-5-phosphate synthase: dxs (I6N93_04680).
2. 1-Deoxy-D-xylulose 5-phosphate => 2-C-Methyl-D-erythritol 4-phosphate. 2-C-Methyl-D-erythritol 4-phosphate + NADP+ <=> 1-Deoxy-D-xylulose 5-phosphate + NADPH + H+ (R05688, EC 1.1.1.267). Catalysed by 1-deoxy-D-xylulose-5-phosphate reductoisomerase: ispC (I6N93_04410).
3. 2-C-Methyl-D-erythritol 4-phosphate => 4-(Cytidine 5'-diphospho)-2-C-methyl-D-erythritol. 2-C-Methyl-D-erythritol 4-phosphate + CTP <=> 4-(Cytidine 5'-diphospho)-2-C-methyl-D-erythritol + Diphosphate (R05633, EC 2.7.7.60). Catalysed by 2-C-methyl-D-erythritol 4-phosphate cytidylyltransferase: ispD (I6N93_03090).
4. 4-(Cytidine 5'-diphospho)-2-C-methyl-D-erythritol => 2-Phospho-4-(cytidine 5'-diphospho)-2-C-methyl-D-erythritol. 4-(Cytidine 5'-diphospho)-2-C-methyl-D-erythritol + ATP <=> 2-Phospho-4-(cytidine 5'-diphospho)-2-C-methyl-D-erythritol + ADP (R05634, EC 2.7.1.148). Catalysed by 4-diphosphocytidyl-2-C-methyl-D-erythritol kinase: ispE (I6N93_07915).
5. 2-Phospho-4-(cytidine 5'-diphospho)-2-C-methyl-D-erythritol => 2-C-Methyl-D-erythritol 2,4-cyclodiphosphate. 2-Phospho-4-(cytidine 5'-diphospho)-2-C-methyl-D-erythritol <=> 2-C-Methyl-D-erythritol 2,4-cyclodiphosphate + CMP (R05637, EC 4.6.1.12). Catalysed by 2-C-methyl-D-erythritol 2,4-cyclodiphosphate synthase: ispF (I6N93_03095).
6. 2-C-Methyl-D-erythritol 2,4-cyclodiphosphate => 1-Hydroxy-2-methyl-2-butenyl 4-diphosphate. 2-C-Methyl-D-erythritol 2,4-cyclodiphosphate + 2 Reduced ferredoxin <=> 1-Hydroxy-2-methyl-2-butenyl 4-diphosphate + H2O + 2 Oxidized ferredoxin (R08689, EC 1.17.7.1). Catalysed by (E)-4-hydroxy-3-methylbut-2-enyl-diphosphate synthase: ispG (I6N93_11815). Alternatively: 1-Hydroxy-2-methyl-2-butenyl 4-diphosphate + H2O + Oxidized flavodoxin <=> 2-C-Methyl-D-erythritol 2,4-cyclodiphosphate + Reduced flavodoxin (R10859, EC 1.17.7.3). Catalysed by (E)-4-hydroxy-3-methylbut-2-enyl-diphosphate synthase: ispG.
7. 1-Hydroxy-2-methyl-2-butenyl 4-diphosphate => Isopentenyl diphosphate. 1-Hydroxy-2-methyl-2-butenyl 4-diphosphate + 2 Reduced ferredoxin + 2 H+ <=> Isopentenyl diphosphate + 2 Oxidized ferredoxin + H2O (R05884, EC 1.17.7.4). Catalysed by 4-hydroxy-3-methylbut-2-en-1-yl diphosphate reductase: ispH (I6N93_02180).
8. Isopentenyl diphosphate <=> Dimethylallyl diphosphate (R01123, EC 5.3.3.2). Catalysed by isopentenyl-diphosphate Delta-isomerase: idi (I6N93_05985).

C10-C20 isoprenoid biosynthesis, bacteria (module M00364, complete in this genome):
1. Dimethylallyl diphosphate + Isopentenyl diphosphate => Geranyl diphosphate. Dimethylallyl diphosphate + Isopentenyl diphosphate <=> Diphosphate + Geranyl diphosphate (R01658, EC 2.5.1.1). Catalysed by farnesyl diphosphate synthase: ispA (I6N93_04685).
2. Geranyl diphosphate + Isopentenyl diphosphate => trans,trans-Farnesyl diphosphate. Geranyl diphosphate + Isopentenyl diphosphate <=> Diphosphate + trans,trans-Farnesyl diphosphate (R02003, EC 2.5.1.10). Catalysed by farnesyl diphosphate synthase: ispA.
3. trans,trans-Farnesyl diphosphate + Isopentenyl diphosphate => Geranylgeranyl diphosphate. Reaction R02061. No gene is listed for this step.

Further reactions:
trans-Anhydromevalonate 5-phosphate => Isopentenyl phosphate. trans-Anhydromevalonate 5-phosphate <=> Isopentenyl phosphate + CO2 (R12895, EC 4.1.1.126). Catalysed by flavin prenyltransferase: I6N93_11075.
1-Hydroxy-2-methyl-2-butenyl 4-diphosphate => Dimethylallyl diphosphate. Dimethylallyl diphosphate + 2 Oxidized ferredoxin + H2O <=> 1-Hydroxy-2-methyl-2-butenyl 4-diphosphate + 2 Reduced ferredoxin + 2 H+ (R08210, EC 1.17.7.4). Catalysed by 4-hydroxy-3-methylbut-2-en-1-yl diphosphate reductase: ispH.
trans,trans-Farnesyl diphosphate => di-trans,poly-cis-Undecaprenyl diphosphate. trans,trans-Farnesyl diphosphate + 8 Isopentenyl diphosphate <=> di-trans,poly-cis-Undecaprenyl diphosphate + 8 Diphosphate (R06447, EC 2.5.1.31). Catalysed by undecaprenyl diphosphate synthase: ispU (I6N93_04415).
trans,trans-Farnesyl diphosphate => all-trans-Octaprenyl diphosphate. trans,trans-Farnesyl diphosphate + 5 Isopentenyl diphosphate <=> all-trans-Octaprenyl diphosphate + 5 Diphosphate (R09248, EC 2.5.1.90). Catalysed by octaprenyl-diphosphate synthase: ispB (I6N93_14085).

Modules complete in this genome:
C10-C20 isoprenoid biosynthesis, bacteria (M00364)
C5 isoprenoid biosynthesis, non-mevalonate pathway (M00096)
